Alanine, aspartate and glutamate metabolism in Leptotrichia sp. oral taxon 212
Subsystem of KBase model GCF_001274535.1, a genome-scale metabolic model of Leptotrichia sp. oral taxon 212. It holds 7 reactions and 8 genes.
The model file names no subsystems; reactions are grouped by the subsystem or pathway that their identifiers have in BiGG, VMH, KEGG or MetaCyc, so a group may be only a fragment of its pathway.

1. L-Aspartate ammonia-lyase (rxn00347_c0), EC 3.5.1.38, 4.3.1.1
   NH3 + Fumarate => L-Aspartate  (cytosol)
   KEGG R00490

2. L-Aspartate:ammonia ligase (AMP-forming) (rxn00340_c0), EC 6.3.1.1, 6.3.5.4
   ATP + NH3 + L-Aspartate => PPi + AMP + 2 H+ + L-Asparagine  (cytosol)
   Genes: AMK43_RS07850
   KEGG R00483

3. L-Aspartate:2-oxoglutarate aminotransferase (rxn00260_c0), EC 2.6.1.1
   2-Oxoglutarate + L-Aspartate <=> L-Glutamate + Oxaloacetate  (cytosol)
   Genes: AMK43_RS06920 and AMK43_RS05705
   KEGG R00355

4. L-glutamine:D-fructose-6-phosphate isomerase (deaminating) (rxn00555_c0), EC 2.6.1.16
   L-Glutamine + D-fructose-6-phosphate <=> L-Glutamate + D-Glucosamine phosphate  (cytosol)
   Genes: AMK43_RS03765
   KEGG R00768

5. L-Glutamate:NAD+ oxidoreductase (deaminating) (rxn00182_c0), EC 1.4.1.2, 1.4.1.3, 1.4.1.4
   H2O + NAD + L-Glutamate <=> NADH + NH3 + 2-Oxoglutarate + H+  (cytosol)
   Genes: AMK43_RS06825
   KEGG R00243

6. L-Glutamate:NADP+ oxidoreductase (transaminating) (rxn00085_c0), EC 1.4.1.13
   NADP + 2 L-Glutamate <=> NADPH + 2-Oxoglutarate + L-Glutamine + H+  (cytosol)
   Genes: AMK43_RS04735 and AMK43_RS04805
   KEGG R00114

7. L-Glutamate:ammonia ligase (ADP-forming) (rxn00187_c0), EC 6.3.1.2
   ATP + NH3 + L-Glutamate => ADP + Phosphate + L-Glutamine + H+  (cytosol)
   Genes: AMK43_RS06830
   KEGG R00253